Fatty acid biosynthesis - Bartonella harrusi
KEGG pathway bhar00061
Organism: Bartonella harrusi (Prokaryotes > Bacteria > Alphaproteobacteria > Bartonella)
Genes are placed on KEGG's reference pathway by orthology. The organism may not use every step.
Class: Metabolism > Lipid metabolism

Fatty acid biosynthesis, elongation (module M00083, complete in this genome):
1. Acetyl-[acyl-carrier protein] + Malonyl-[acyl-carrier protein] => Acetoacetyl-[acp]. Acetyl-[acyl-carrier protein] + Malonyl-[acyl-carrier protein] <=> Acetoacetyl-[acp] + CO2 + Acyl-carrier protein (R04355, EC 2.3.1.179, 2.3.1.41). Catalysed by 3-oxoacyl-[acyl-carrier-protein] synthase I: fabB (NMK50_00225); 3-oxoacyl-[acyl-carrier-protein] synthase II: NMK50_03935, NMK50_03940, fabF (NMK50_04270).
2. Acetoacetyl-[acp] <=> (3R)-3-Hydroxybutanoyl-[acyl-carrier protein]. (3R)-3-Hydroxybutanoyl-[acyl-carrier protein] + NADP+ <=> Acetoacetyl-[acp] + NADPH + H+ (R04533, EC 1.1.1.100). Catalysed by 3-oxoacyl-[acyl-carrier protein] reductase: fabG (NMK50_04260).
3. (3R)-3-Hydroxybutanoyl-[acyl-carrier protein] <=> But-2-enoyl-[acyl-carrier protein]. (3R)-3-Hydroxybutanoyl-[acyl-carrier protein] <=> But-2-enoyl-[acyl-carrier protein] + H2O (R04428, EC 4.2.1.59). Catalysed by 3-hydroxyacyl-[acyl-carrier protein] dehydratase / trans-2-decenoyl-[acyl-carrier protein] isomerase: fabA (NMK50_00230); 3-hydroxyacyl-[acyl-carrier-protein] dehydratase: fabZ (NMK50_02165).
4. But-2-enoyl-[acyl-carrier protein] <=> Butyryl-[acp]. Butyryl-[acp] + NAD+ <=> But-2-enoyl-[acyl-carrier protein] + NADH + H+ (R04429, EC 1.3.1.9). Catalysed by enoyl-[acyl-carrier protein] reductase I: fabI (NMK50_00220), fabI (NMK50_05820). Alternatively: Butyryl-[acp] + NADP+ <=> But-2-enoyl-[acyl-carrier protein] + NADPH + H+ (R04430, EC 1.3.1.10). Catalysed by enoyl-[acyl-carrier protein] reductase I: fabI.
5. Butyryl-[acp] + Malonyl-[acyl-carrier protein] => 3-Oxohexanoyl-[acp]. Butyryl-[acp] + Malonyl-[acyl-carrier protein] <=> 3-Oxohexanoyl-[acp] + CO2 + Acyl-carrier protein (R04952, EC 2.3.1.179, 2.3.1.41). Catalysed by 3-oxoacyl-[acyl-carrier-protein] synthase I: fabB; 3-oxoacyl-[acyl-carrier-protein] synthase II: NMK50_03935, NMK50_03940, fabF.
6. 3-Oxohexanoyl-[acp] <=> (3R)-3-Hydroxyhexanoyl-[acyl-carrier protein]. (3R)-3-Hydroxyhexanoyl-[acyl-carrier protein] + NADP+ <=> 3-Oxohexanoyl-[acp] + NADPH + H+ (R04953, EC 1.1.1.100). Catalysed by 3-oxoacyl-[acyl-carrier protein] reductase: fabG.
7. (3R)-3-Hydroxyhexanoyl-[acyl-carrier protein] <=> trans-Hex-2-enoyl-[acp]. (3R)-3-Hydroxyhexanoyl-[acyl-carrier protein] <=> trans-Hex-2-enoyl-[acp] + H2O (R04954, EC 4.2.1.59). Catalysed by 3-hydroxyacyl-[acyl-carrier protein] dehydratase / trans-2-decenoyl-[acyl-carrier protein] isomerase: fabA; 3-hydroxyacyl-[acyl-carrier-protein] dehydratase: fabZ.
8. trans-Hex-2-enoyl-[acp] <=> Hexanoyl-[acp]. Hexanoyl-[acp] + NAD+ <=> trans-Hex-2-enoyl-[acp] + NADH + H+ (R04955, EC 1.3.1.9). Catalysed by enoyl-[acyl-carrier protein] reductase I: fabI. Alternatively: Hexanoyl-[acp] + NADP+ <=> trans-Hex-2-enoyl-[acp] + NADPH + H+ (R04956, EC 1.3.1.10). Catalysed by enoyl-[acyl-carrier protein] reductase I: fabI.
9. Hexanoyl-[acp] + Malonyl-[acyl-carrier protein] => 3-Oxooctanoyl-[acp]. Hexanoyl-[acp] + Malonyl-[acyl-carrier protein] <=> 3-Oxooctanoyl-[acp] + CO2 + Acyl-carrier protein (R04957, EC 2.3.1.179, 2.3.1.41). Catalysed by 3-oxoacyl-[acyl-carrier-protein] synthase I: fabB; 3-oxoacyl-[acyl-carrier-protein] synthase II: NMK50_03935, NMK50_03940, fabF.
10. 3-Oxooctanoyl-[acp] <=> (3R)-3-Hydroxyoctanoyl-[acyl-carrier protein]. (3R)-3-Hydroxyoctanoyl-[acyl-carrier protein] + NADP+ <=> 3-Oxooctanoyl-[acp] + NADPH + H+ (R04536, EC 1.1.1.100). Catalysed by 3-oxoacyl-[acyl-carrier protein] reductase: fabG.
11. (3R)-3-Hydroxyoctanoyl-[acyl-carrier protein] <=> trans-Oct-2-enoyl-[acp]. (3R)-3-Hydroxyoctanoyl-[acyl-carrier protein] <=> trans-Oct-2-enoyl-[acp] + H2O (R04537, EC 4.2.1.59). Catalysed by 3-hydroxyacyl-[acyl-carrier protein] dehydratase / trans-2-decenoyl-[acyl-carrier protein] isomerase: fabA; 3-hydroxyacyl-[acyl-carrier-protein] dehydratase: fabZ.
12. trans-Oct-2-enoyl-[acp] <=> Octanoyl-[acp]. Octanoyl-[acp] + NAD+ <=> trans-Oct-2-enoyl-[acp] + NADH + H+ (R04958, EC 1.3.1.9). Catalysed by enoyl-[acyl-carrier protein] reductase I: fabI. Alternatively: Octanoyl-[acp] + NADP+ <=> trans-Oct-2-enoyl-[acp] + NADPH + H+ (R04959, EC 1.3.1.10). Catalysed by enoyl-[acyl-carrier protein] reductase I: fabI.
13. Octanoyl-[acp] + Malonyl-[acyl-carrier protein] => 3-Oxodecanoyl-[acp]. Octanoyl-[acp] + Malonyl-[acyl-carrier protein] <=> 3-Oxodecanoyl-[acp] + CO2 + Acyl-carrier protein (R04960, EC 2.3.1.179, 2.3.1.41). Catalysed by 3-oxoacyl-[acyl-carrier-protein] synthase I: fabB; 3-oxoacyl-[acyl-carrier-protein] synthase II: NMK50_03935, NMK50_03940, fabF.
14. 3-Oxodecanoyl-[acp] <=> (3R)-3-Hydroxydecanoyl-[acyl-carrier protein]. (3R)-3-Hydroxydecanoyl-[acyl-carrier protein] + NADP+ <=> 3-Oxodecanoyl-[acp] + NADPH (R04534, EC 1.1.1.100). Catalysed by 3-oxoacyl-[acyl-carrier protein] reductase: fabG.
15. (3R)-3-Hydroxydecanoyl-[acyl-carrier protein] <=> trans-Dec-2-enoyl-[acp]. (3R)-3-Hydroxydecanoyl-[acyl-carrier protein] <=> trans-Dec-2-enoyl-[acp] + H2O (R04535, EC 4.2.1.59). Catalysed by 3-hydroxyacyl-[acyl-carrier protein] dehydratase / trans-2-decenoyl-[acyl-carrier protein] isomerase: fabA; 3-hydroxyacyl-[acyl-carrier-protein] dehydratase: fabZ.
16. trans-Dec-2-enoyl-[acp] <=> Decanoyl-[acp]. Decanoyl-[acp] + NAD+ <=> trans-Dec-2-enoyl-[acp] + NADH + H+ (R04961, EC 1.3.1.9). Catalysed by enoyl-[acyl-carrier protein] reductase I: fabI. Alternatively: Decanoyl-[acp] + NADP+ <=> trans-Dec-2-enoyl-[acp] + NADPH + H+ (R04962, EC 1.3.1.10). Catalysed by enoyl-[acyl-carrier protein] reductase I: fabI.
17. Decanoyl-[acp] + Malonyl-[acyl-carrier protein] => 3-Oxododecanoyl-[acp]. Decanoyl-[acp] + Malonyl-[acyl-carrier protein] <=> 3-Oxododecanoyl-[acp] + CO2 + Acyl-carrier protein (R04963, EC 2.3.1.179, 2.3.1.41). Catalysed by 3-oxoacyl-[acyl-carrier-protein] synthase I: fabB; 3-oxoacyl-[acyl-carrier-protein] synthase II: NMK50_03935, NMK50_03940, fabF.
18. 3-Oxododecanoyl-[acp] <=> (3R)-3-Hydroxydodecanoyl-[acyl-carrier protein]. (3R)-3-Hydroxydodecanoyl-[acyl-carrier protein] + NADP+ <=> 3-Oxododecanoyl-[acp] + NADPH + H+ (R04964, EC 1.1.1.100). Catalysed by 3-oxoacyl-[acyl-carrier protein] reductase: fabG.
19. (3R)-3-Hydroxydodecanoyl-[acyl-carrier protein] <=> trans-Dodec-2-enoyl-[acp]. (3R)-3-Hydroxydodecanoyl-[acyl-carrier protein] <=> trans-Dodec-2-enoyl-[acp] + H2O (R04965, EC 4.2.1.59). Catalysed by 3-hydroxyacyl-[acyl-carrier protein] dehydratase / trans-2-decenoyl-[acyl-carrier protein] isomerase: fabA; 3-hydroxyacyl-[acyl-carrier-protein] dehydratase: fabZ.
20. trans-Dodec-2-enoyl-[acp] <=> Dodecanoyl-[acyl-carrier protein]. Dodecanoyl-[acyl-carrier protein] + NAD+ <=> trans-Dodec-2-enoyl-[acp] + NADH + H+ (R04724, EC 1.3.1.9). Catalysed by enoyl-[acyl-carrier protein] reductase I: fabI. Alternatively: Dodecanoyl-[acyl-carrier protein] + NADP+ <=> trans-Dodec-2-enoyl-[acp] + NADPH + H+ (R04725, EC 1.3.1.10). Catalysed by enoyl-[acyl-carrier protein] reductase I: fabI.
21. Dodecanoyl-[acyl-carrier protein] + Malonyl-[acyl-carrier protein] => 3-Oxotetradecanoyl-[acp]. Dodecanoyl-[acyl-carrier protein] + Malonyl-[acyl-carrier protein] <=> 3-Oxotetradecanoyl-[acp] + CO2 + Acyl-carrier protein (R04726, EC 2.3.1.179, 2.3.1.41). Catalysed by 3-oxoacyl-[acyl-carrier-protein] synthase I: fabB; 3-oxoacyl-[acyl-carrier-protein] synthase II: NMK50_03935, NMK50_03940, fabF.
22. 3-Oxotetradecanoyl-[acp] <=> (3R)-3-Hydroxytetradecanoyl-[acyl-carrier protein]. (3R)-3-Hydroxytetradecanoyl-[acyl-carrier protein] + NADP+ <=> 3-Oxotetradecanoyl-[acp] + NADPH + H+ (R04566, EC 1.1.1.100). Catalysed by 3-oxoacyl-[acyl-carrier protein] reductase: fabG.
23. (3R)-3-Hydroxytetradecanoyl-[acyl-carrier protein] <=> trans-Tetradec-2-enoyl-[acp]. (3R)-3-Hydroxytetradecanoyl-[acyl-carrier protein] <=> trans-Tetradec-2-enoyl-[acp] + H2O (R04568, EC 4.2.1.59). Catalysed by 3-hydroxyacyl-[acyl-carrier protein] dehydratase / trans-2-decenoyl-[acyl-carrier protein] isomerase: fabA; 3-hydroxyacyl-[acyl-carrier-protein] dehydratase: fabZ.
24. trans-Tetradec-2-enoyl-[acp] <=> Tetradecanoyl-[acp]. Tetradecanoyl-[acp] + NAD+ <=> trans-Tetradec-2-enoyl-[acp] + NADH + H+ (R04966, EC 1.3.1.9). Catalysed by enoyl-[acyl-carrier protein] reductase I: fabI. Alternatively: Tetradecanoyl-[acp] + NADP+ <=> trans-Tetradec-2-enoyl-[acp] + NADPH + H+ (R04967, EC 1.3.1.10). Catalysed by enoyl-[acyl-carrier protein] reductase I: fabI.
25. Tetradecanoyl-[acp] + Malonyl-[acyl-carrier protein] => 3-Oxohexadecanoyl-[acp]. Tetradecanoyl-[acp] + Malonyl-[acyl-carrier protein] <=> 3-Oxohexadecanoyl-[acp] + CO2 + Acyl-carrier protein (R04968, EC 2.3.1.179, 2.3.1.41). Catalysed by 3-oxoacyl-[acyl-carrier-protein] synthase I: fabB; 3-oxoacyl-[acyl-carrier-protein] synthase II: NMK50_03935, NMK50_03940, fabF.
26. 3-Oxohexadecanoyl-[acp] <=> (3R)-3-Hydroxypalmitoyl-[acyl-carrier protein]. (3R)-3-Hydroxypalmitoyl-[acyl-carrier protein] + NADP+ <=> 3-Oxohexadecanoyl-[acp] + NADPH + H+ (R04543, EC 1.1.1.100). Catalysed by 3-oxoacyl-[acyl-carrier protein] reductase: fabG.
27. (3R)-3-Hydroxypalmitoyl-[acyl-carrier protein] <=> trans-Hexadec-2-enoyl-[acp]. (3R)-3-Hydroxypalmitoyl-[acyl-carrier protein] <=> trans-Hexadec-2-enoyl-[acp] + H2O (R04544, EC 4.2.1.59). Catalysed by 3-hydroxyacyl-[acyl-carrier protein] dehydratase / trans-2-decenoyl-[acyl-carrier protein] isomerase: fabA; 3-hydroxyacyl-[acyl-carrier-protein] dehydratase: fabZ.
28. trans-Hexadec-2-enoyl-[acp] <=> Hexadecanoyl-[acp]. Hexadecanoyl-[acp] + NAD+ <=> trans-Hexadec-2-enoyl-[acp] + NADH + H+ (R04969, EC 1.3.1.9). Catalysed by enoyl-[acyl-carrier protein] reductase I: fabI. Alternatively: Hexadecanoyl-[acp] + NADP+ <=> trans-Hexadec-2-enoyl-[acp] + NADPH + H+ (R04970, EC 1.3.1.10). Catalysed by enoyl-[acyl-carrier protein] reductase I: fabI.

Fatty acid biosynthesis, initiation (module M00082, complete in this genome):
1. Acetyl-CoA <=> Malonyl-CoA. ATP + Acetyl-CoA + HCO3- <=> ADP + Orthophosphate + Malonyl-CoA (R00742, EC 6.4.1.2). Catalysed by acetyl-CoA carboxylase, biotin carboxylase subunit: accC (NMK50_04700); acetyl-CoA carboxylase carboxyl transferase subunit alpha: NMK50_09630; acetyl-CoA carboxylase carboxyl transferase subunit beta: accD (NMK50_09975); acetyl-CoA carboxylase biotin carboxyl carrier protein: accB (NMK50_04705).
2. Malonyl-CoA => Malonyl-[acyl-carrier protein]. Malonyl-CoA + Acyl-carrier protein <=> CoA + Malonyl-[acyl-carrier protein] (R01626, EC 2.3.1.39). Catalysed by [acyl-carrier-protein] S-malonyltransferase: fabD (NMK50_04255).
3. From the substrate of step 1: Acetyl-CoA => Acetyl-[acyl-carrier protein]. Reaction R01624. No gene is listed for this step.
4. Acetyl-[acyl-carrier protein] + Malonyl-[acyl-carrier protein] => Acetoacetyl-[acp]. Reaction R04355 (fabB, NMK50_03935, NMK50_03940, fabF), as in step 1 of module M00083.
- Alternative to steps 3-4: Acetyl-CoA + Malonyl-[acyl-carrier protein] => Acetoacetyl-[acp]. Acetyl-CoA + Malonyl-[acyl-carrier protein] <=> Acetoacetyl-[acp] + CoA + CO2 (R10707, EC 2.3.1.180). Catalysed by 3-oxoacyl-[acyl-carrier-protein] synthase III: NMK50_04030.

Further reactions:
- Acyl-[acyl-carrier protein] + Malonyl-[acyl-carrier protein] => 3-Oxoacyl-[acyl-carrier protein]. Acyl-[acyl-carrier protein] + Malonyl-[acyl-carrier protein] <=> 3-Oxoacyl-[acyl-carrier protein] + CO2 + Acyl-carrier protein (R02768, EC 2.3.1.179, 2.3.1.41). Catalysed by 3-oxoacyl-[acyl-carrier-protein] synthase I: fabB; 3-oxoacyl-[acyl-carrier-protein] synthase II: NMK50_03935, NMK50_03940, fabF.
- 3-Oxoacyl-[acyl-carrier protein] <=> (3R)-3-Hydroxyacyl-[acyl-carrier protein]. (3R)-3-Hydroxyacyl-[acyl-carrier protein] + NADP+ <=> 3-Oxoacyl-[acyl-carrier protein] + NADPH + H+ (R02767, EC 1.1.1.100). Catalysed by 3-oxoacyl-[acyl-carrier protein] reductase: fabG.
- (3R)-3-Hydroxyacyl-[acyl-carrier protein] <=> trans-2,3-Dehydroacyl-[acyl-carrier protein]. (3R)-3-Hydroxyacyl-[acyl-carrier protein] <=> trans-2,3-Dehydroacyl-[acyl-carrier protein] + H2O (R10208, EC 4.2.1.59). Catalysed by 3-hydroxyacyl-[acyl-carrier protein] dehydratase / trans-2-decenoyl-[acyl-carrier protein] isomerase: fabA; 3-hydroxyacyl-[acyl-carrier-protein] dehydratase: fabZ.
- trans-2,3-Dehydroacyl-[acyl-carrier protein] <=> Acyl-[acyl-carrier protein]. Acyl-[acyl-carrier protein] + NAD+ <=> trans-2,3-Dehydroacyl-[acyl-carrier protein] + NADH + H+ (R01403, EC 1.3.1.9). Catalysed by enoyl-[acyl-carrier protein] reductase I: fabI.
- trans-2,3-Dehydroacyl-[acyl-carrier protein] <=> Acyl-[acyl-carrier protein]. Acyl-[acyl-carrier protein] + NADP+ <=> trans-2,3-Dehydroacyl-[acyl-carrier protein] + NADPH + H+ (R01404, EC 1.3.1.10). Catalysed by enoyl-[acyl-carrier protein] reductase I: fabI.
- Hexadecanoyl-[acp] + Malonyl-[acyl-carrier protein] => 3-Oxostearoyl-[acp]. Hexadecanoyl-[acp] + Malonyl-[acyl-carrier protein] <=> 3-Oxostearoyl-[acp] + Acyl-carrier protein + CO2 (R07762, EC 2.3.1.179, 2.3.1.41). Catalysed by 3-oxoacyl-[acyl-carrier-protein] synthase I: fabB; 3-oxoacyl-[acyl-carrier-protein] synthase II: NMK50_03935, NMK50_03940, fabF.
- 3-Oxostearoyl-[acp] <=> (3R)-3-Hydroxyoctadecanoyl-[acyl-carrier protein]. 3-Oxostearoyl-[acp] + NADPH + H+ <=> (3R)-3-Hydroxyoctadecanoyl-[acyl-carrier protein] + NADP+ (R07763, EC 1.1.1.100). Catalysed by 3-oxoacyl-[acyl-carrier protein] reductase: fabG.
- (3R)-3-Hydroxyoctadecanoyl-[acyl-carrier protein] <=> (2E)-Octadecenoyl-[acp]. (3R)-3-Hydroxyoctadecanoyl-[acyl-carrier protein] <=> (2E)-Octadecenoyl-[acp] + H2O (R07764, EC 2.3.1.-, 4.2.1.-). Catalysed by 3-hydroxyacyl-[acyl-carrier-protein] dehydratase: fabZ.
- (2E)-Octadecenoyl-[acp] <=> Octadecanoyl-[acyl-carrier protein]. (2E)-Octadecenoyl-[acp] + NADH + H+ <=> Octadecanoyl-[acyl-carrier protein] + NAD+ (R07765, EC 1.3.1.9). Catalysed by enoyl-[acyl-carrier protein] reductase I: fabI.
- trans-Dec-2-enoyl-[acp] <=> cis-Dec-3-enoyl-[acp] (R07639, EC 5.3.3.14). Catalysed by 3-hydroxyacyl-[acyl-carrier protein] dehydratase / trans-2-decenoyl-[acyl-carrier protein] isomerase: fabA.

Compounds on the reference map, across all species:
Acetyl-CoA; Malonyl-CoA; Palmitoyl-CoA; Acyl-[acyl-carrier protein]; Acyl-carrier protein; Hexadecanoic acid; Malonate; Long-chain fatty acid; 3-Oxoacyl-[acyl-carrier protein]; trans-2,3-Dehydroacyl-[acyl-carrier protein]; (9Z)-Octadecenoic acid; Oleoyl-[acyl-carrier protein]; Malonyl-[acyl-carrier protein]; (3R)-3-Hydroxyacyl-[acyl-carrier protein]; Octadecanoic acid; Decanoic acid; Dodecanoic acid; Long-chain acyl-CoA; Acetyl-[acyl-carrier protein]; Octadecanoyl-[acyl-carrier protein]; cis-Dec-3-enoyl-[acp]; But-2-enoyl-[acyl-carrier protein]; (3R)-3-Hydroxybutanoyl-[acyl-carrier protein]; (3R)-3-Hydroxydecanoyl-[acyl-carrier protein]; (3R)-3-Hydroxyoctanoyl-[acyl-carrier protein]; (3R)-3-Hydroxypalmitoyl-[acyl-carrier protein]; (3R)-3-Hydroxytetradecanoyl-[acyl-carrier protein]; Dodecanoyl-[acyl-carrier protein]; Acetoacetyl-[acp]; Butyryl-[acp]; 3-Oxohexanoyl-[acp]; (3R)-3-Hydroxyhexanoyl-[acyl-carrier protein]; trans-Hex-2-enoyl-[acp]; Hexanoyl-[acp]; 3-Oxooctanoyl-[acp]; trans-Oct-2-enoyl-[acp]; Octanoyl-[acp]; 3-Oxodecanoyl-[acp]; trans-Dec-2-enoyl-[acp]; Decanoyl-[acp]; 3-Oxododecanoyl-[acp]; (3R)-3-Hydroxydodecanoyl-[acyl-carrier protein]; trans-Dodec-2-enoyl-[acp]; 3-Oxotetradecanoyl-[acp]; trans-Tetradec-2-enoyl-[acp]; Tetradecanoyl-[acp]; 3-Oxohexadecanoyl-[acp]; trans-Hexadec-2-enoyl-[acp]; Hexadecanoyl-[acp]; Octanoic acid; Tetradecanoic acid; (9Z)-Hexadecenoic acid; 3-Oxostearoyl-[acp]; (3R)-3-Hydroxyoctadecanoyl-[acyl-carrier protein]; (2E)-Octadecenoyl-[acp]; Hexadecenoyl-[acyl-carrier protein]; Long-chain acyl-[acyl-carrier protein]; n-7 Unsaturated acyl-[acyl-carrier protein]

Modules complete in this genome:
- Fatty acid biosynthesis, initiation (M00082)
- Fatty acid biosynthesis, elongation (M00083)

Related pathways:
- Citrate cycle (TCA cycle); Fatty acid degradation; beta-Alanine metabolism; Glycerolipid metabolism; Glycerophospholipid metabolism; Pyruvate metabolism; Lipoic acid metabolism
